Selenocysteinyl-tRNA(Sec) biosynthesis in Oxalicibacterium flavum

Class: Aminoacyl-tRNA biosynthesis. Proteins placed by automatic annotation (unreviewed entries).

Sub-pathway: L-seryl-tRNA(Sec) from L-serine and tRNA(Sec)
Step 1 of 1: serine--tRNA ligase (EC 6.1.1.11). Genes: serS (GCM10007205_27140, A0A8J2UPH5)
  tRNA(Sec) + L-serine + ATP = L-seryl-tRNA(Sec) + AMP + diphosphate + H(+) [RHEA:42580]
  tRNA(Ser) + L-serine + ATP = L-seryl-tRNA(Ser) + AMP + diphosphate + H(+) [RHEA:12292]

Sub-pathway: selenocysteinyl-tRNA(Sec) from L-seryl-tRNA(Sec) (bacterial route)
Step 1 of 1: L-seryl-tRNA(Sec) selenium transferase (EC 2.9.1.1). Genes: selA (GCM10007205_08500, A0A8J2ULS0)
  L-seryl-tRNA(Sec) + selenophosphate + H(+) = L-selenocysteinyl-tRNA(Sec) + phosphate [RHEA:22728]
